Mycetohabitans endofungorum B13/HKI 0402
========================================

Carbohydrate-active enzymes of this genome, by CAZy family (locus or protein name [GenBank protein]).
Taxonomy ID: 417203
Lineage: cellular organisms; Bacteria; Pseudomonadati; Pseudomonadota; Betaproteobacteria; Burkholderiales; Burkholderiaceae; Mycetohabitans
Glycoside Hydrolases (GH) in 19 proteins; GlycosylTransferases (GT) in 44 proteins; Carbohydrate Esterases (CE) in 1 proteins; Carbohydrate-Binding Modules (CBM) in 5 proteins

GH2
  RA167_15040 [WXJ74933.1]
GH3
  RA167_08585 (NagZ) [WXJ73814.1]
GH15
  RA167_02670 [WXJ72766.1]
GH18+CBM5
  RA167_06175 [WXJ73386.1]
GH23
  RA167_01025 [WXJ72468.1]
  RA167_02980 [WXJ72822.1]
GH23+CBM50
  RA167_08420 [WXJ73787.1]
GH102
  RA167_10735 [WXJ74212.1]
GH103
  RA167_08945 (MltB) [WXJ73882.1]
GH108
  RA167_14010 [WXJ74757.1]
  RA167_13585 [WXJ74688.1]
  RA167_08020 [WXJ73721.1]
  RA167_13670 [WXJ74702.1]
GH176
  RA167_14790 [WXJ74887.1]
GHnc
  RA167_01975 [WXJ72638.1]
  RA167_00415 [WXJ72355.1]
  RA167_04360 [WXJ73064.1]
  RA167_05955 (MltG) [WXJ73348.1]
GT2
  RA167_02545 [WXJ72741.1]
  RA167_02885 [WXJ72804.1]
  RA167_11780 [WXJ74404.1]
  RA167_02840 [WXJ72795.1]
  RA167_02820 [WXJ72791.1]
  RA167_03165 [WXJ72856.1]
  RA167_02835 [WXJ72794.1]
  RA167_14660 [WXJ74861.1]
  RA167_06950 [WXJ73529.1]
  RA167_01305 [WXJ72519.1]
GT4
  RA167_15375 [WXJ74994.1]
  RA167_00695 [WXJ72406.1]
  RA167_06000 [WXJ73356.1]
  RA167_03155 [WXJ72855.1]
  RA167_08510 [WXJ73804.1]
  RA167_01070 [WXJ72477.1]
  RA167_11785 [WXJ74405.1]
  RA167_11765 [WXJ74401.1]
  RA167_11905 [WXJ74428.1]
  RA167_13135 [WXJ74620.1]
  RA167_05100 [WXJ73199.1]
  RA167_12660 (fragment) [WXJ74552.1]
GT9
  RA167_11805 [WXJ74409.1]
  RA167_02525 (WaaF) [WXJ72738.1]
  RA167_14330 (WaaC) [WXJ74811.1]
  RA167_11790 [WXJ74406.1]
  RA167_02900 (WaaC) [WXJ72807.1]
GT19
  RA167_06470 (LpxB) [WXJ73437.1]
GT20
  RA167_05995 (OtsA) [WXJ73355.1]
  RA167_08520 (OtsA) [WXJ73806.1]
  RA167_03115 (OtsA) [WXJ72847.1]
GT21
  RA167_14240 (HpnI) [WXJ74797.1]
GT28
  RA167_10605 (MurG) [WXJ74192.1]
GT30
  RA167_02910 (WaaA) [WXJ72809.1]
GT51
  RA167_06200 [WXJ73390.1]
  RA167_05335 [WXJ73241.1]
  RA167_11310 [WXJ74321.1]
GT83
  RA167_06935 [WXJ73526.1]
GT104
  RA167_08570 (EarP) [WXJ73811.1]
GT119
  RA167_00715 (RodA) [WXJ72410.1]
  RA167_10610 (FtsW) [WXJ74193.1]
GT121
  RA167_02860 (fragment) [WXJ72799.1]
GTnc
  RA167_11795 [WXJ74407.1]
  RA167_03450 [WXJ72903.1]
CE11
  RA167_10575 (LpxC) [WXJ74186.1]
CBM5+GH46
  RA167_07730 [WXJ73670.1]
CBM50
  RA167_04280 [WXJ73051.1]
  RA167_07310 [WXJ73597.1]